Methylglyoxal degradation in Legionella beliardensis

Class: Secondary metabolite metabolism. Proteins placed by automatic annotation (unreviewed entries).

Sub-pathway: (R)-lactate from methylglyoxal
Step 2 of 2: hydroxyacylglutathione hydrolase (EC 3.1.2.6). Genes: gloB (NCTC13315_01599, A0A378I9K7)
  an S-(2-hydroxyacyl)glutathione + H2O = a 2-hydroxy carboxylate + glutathione + H(+) [RHEA:21864]
